MapMan bin: Cell division > cell cycle organisation > metaphase to anaphase transition > Anaphase-Promoting Complex/Cyclosome (APC/C)-dependent ubiquitination > APC/C E3 ubiquitin protein ligase complex > platform subcomplex > component APC5
Species: Manihot esculenta
Database: MapMan bin assignment (MapMan store resource 540)
Identifier: 13.2.4.1.1.1.3
Parent bin: Cell division > cell cycle organisation > metaphase to anaphase transition > Anaphase-Promoting Complex/Cyclosome (APC/C)-dependent ubiquitination > APC/C E3 ubiquitin protein ligase complex > platform subcomplex

Genes assigned to this bin (1):
- LOC110600106 (anaphase-promoting complex subunit 5)
